Pathway: Nucleotide excision repair - Enterobacter pasteurii
KEGG pathway ept03420
Organism: Enterobacter pasteurii (Prokaryotes > Bacteria > Enterobacteria > Enterobacter)
Genes are placed on KEGG's reference pathway by orthology. The organism may not use every step.
Class: Genetic Information Processing > Replication and repair

[Genes]
* mfd (HWQ17_04100): transcription-repair coupling factor [K03723; EC 5.6.2.4]
* uvrA (HWQ17_11490): excinuclease ABC subunit UvrA [K03701]
* uvrB (HWQ17_05965): excinuclease ABC subunit B [K03702]
* uvrC (HWQ17_21890): excinuclease ABC subunit UvrC [K03703]
* uvrD (HWQ17_12145): DNA helicase II [K03657; EC 5.6.2.4]
* polA (HWQ17_13565): DNA polymerase I [K02335; EC 2.7.7.7]
* ligB (HWQ17_12760): NAD-dependent DNA ligase LigB [K01972; EC 6.5.1.2]
* ligA (HWQ17_19955): NAD-dependent DNA ligase LigA [K01972; EC 6.5.1.2]
